Organism: Marchantia polymorpha
Source: MapMan bin assignment (PLAZA 5.0)

Genes assigned to this bin (1):
- Mapoly0059s0024

MapMan bin: Protein biosynthesis > organelle machinery > plastidial ribosome > plastidial ribosome-associated proteins > ribosome biogenesis factor (PAC)
Identifier: 17.7.2.3.2
Parent bin: Protein biosynthesis > organelle machinery > plastidial ribosome > plastidial ribosome-associated proteins
